Phenylacetate degradation in Rhizobium album

Class: Aromatic compound metabolism. Proteins placed by automatic annotation (unreviewed entries).

Member: phenylacetate--CoA ligase (EC 6.2.1.30). Genes: paaF (DEM27_23075, A0A2U2DKL8)
  2-phenylacetate + ATP + CoA = phenylacetyl-CoA + AMP + diphosphate [RHEA:20956]
